# Biosynthesis of unsaturated fatty acids - Stutzerimonas balearica
KEGG pathway pbm01040
Organism: Stutzerimonas balearica (Prokaryotes > Bacteria > other Gammaproteobacteria > Stutzerimonas)
The steps and any description are KEGG's general ones. This genome's genes are matched to them by orthology.
Class: Metabolism > Lipid metabolism

Reactions
- Palmitoyl-CoA => Hexadecanoic acid. Palmitoyl-CoA + H2O <=> CoA + Hexadecanoic acid (R01274, EC 3.1.2.2, 3.1.2.20, 3.1.2.-). Catalysed by acyl-CoA thioesterase I: CL52_08500; acyl-CoA thioesterase II: CL52_03650; acyl-CoA thioesterase: CL52_01440.
- Stearoyl-CoA => Oleoyl-CoA. Stearoyl-CoA + 2 Ferrocytochrome b5 + Oxygen + 2 H+ <=> Oleoyl-CoA + 2 Ferricytochrome b5 + 2 H2O (R02222, EC 1.14.19.1). Catalysed by stearoyl-CoA desaturase (Delta-9 desaturase): CL52_00935.
- Palmitoyl-CoA => Palmitoleoyl-CoA. Palmitoyl-CoA + 2 Ferrocytochrome b5 + Oxygen + 2 H+ <=> Palmitoleoyl-CoA + 2 Ferricytochrome b5 + 2 H2O (R12173, EC 1.14.19.1). Catalysed by stearoyl-CoA desaturase (Delta-9 desaturase): CL52_00935.
